A KEGG organism pathway
Organism: Neophocaena asiaeorientalis asiaeorientalis (Yangtze finless porpoise) (Eukaryotes > Animals > Mammals > Artiodactyla)
The steps and any description are KEGG's general ones. This genome's genes are matched to them by orthology.

## Interactions and regulation (reference wiring, genes placed by orthology)
  Key: -> activation, -| inhibition, => induced expression, =| repressed expression, --- binding, -+- dissociation, ..> indirect effect, -/- lost interaction, ... state change.
  Methanearsonous acid -| SDHA group (SDHA, SDHB, SDHC, SDHD); COX4I1 group (COX4I1, COX5A, COX5B, COX6A1, COX6A2, COX6B1, COX6C, COX7A2L, COX7A1, COX7A2, COX7B, COX7C, COX8A, 112398864 [COX6C], 112413993 [COX6C], 112394363 [COX6C], 112390686 [COX7B], 112390687 [COX7B])
  Dimethylarsinous acid -| SDHA group
  Cadmium -| UQCRFS1 group (UQCRFS1, CYC1, UQCRC1, UQCRC2, UQCRH, UQCRB, UQCRQ, UQCR10, UQCR11, 112398719 [QCR7])
  Cadmium =| SOD1/112396093 [SOD1] (indirect effect)
  DDT -| SOD1/112396093 [SOD1] (indirect effect)
  Lead -| SOD1/112396093 [SOD1]; CAT
  Benzo[a]pyrene -> AHR
  AHR => CYP1A1; CYP1B1
  2,3,7,8-Tetrachlorodibenzodioxin -> AHR
  2,2',4,4'-Tetrabromodiphenyl ether => the complex of NOX4 + CYBA (indirect effect)
  the complex of NOX4 + CYBA -> Superoxide
  4-(N-Nitrosomethylamino)-1-(3-pyridyl)-1-butanone => the complex of CYBA + NCF1 + NCF2 + NOX1 (indirect effect)
  the complex of CYBA + NCF1 + NCF2 + NOX1 -> Superoxide
  EGF -> EGFR
  EGFR -> GRB2; PIK3R1 group (PIK3R1, PIK3R3, PIK3R2, PIK3CD, PIK3CB, PIK3CA)
  GRB2 -> SOS1/SOS2
  SOS1/SOS2 -> HRAS/KRAS/NRAS
  HRAS/KRAS/NRAS -> BRAF/RAF1/ARAF; MAPK14 group (MAPK14, MAPK13, MAPK12, MAPK11)
  BRAF/RAF1/ARAF -> MAP2K1/MAP2K2 (phosphorylation)
  MAP2K1/MAP2K2 -> MAPK1/MAPK3 (phosphorylation)
  MAPK1/MAPK3 -> JUN/FOS
  MAPK14 group -> JUN/FOS
  PIK3R1 group -> RAC1
  PIK3R1 group -> Phosphatidylinositol-3,4,5-trisphosphate
  RAC1 -> the complex of CYBA + NCF1 + NCF2 + NOX1
  Phosphatidylinositol-3,4,5-trisphosphate -| PTEN (dephosphorylation)
  Phosphatidylinositol-3,4,5-trisphosphate -> AKT3/AKT1/AKT2; PDPK1
  AKT3/AKT1/AKT2 -| FOXO3; BAD (phosphorylation)
  PDPK1 -> AKT3/AKT1/AKT2 (phosphorylation)
  HGF -> MET
  MET -> PIK3R1 group; GRB2
  Benzo[a]pyrene => the complex of CYBA + NCF1 + NCF2 + NOX1 (indirect effect)
  Reactive oxygen species -| PTEN; PTPN1; PTPRJ group (PTPRJ, ACP1, PTPN11, 112409948 [PTPN11]); KEAP1
  Reactive oxygen species -> MAP3K5; CHUK/IKBKB/IKBKG; PLD2/PLD1; MAP3K14; HIF1A
  MAP3K5 -> MAP2K4/MAP2K7; MAPK14 group
  MAP2K4/MAP2K7 -> MAPK8/MAPK10/MAPK9 (phosphorylation)
  MAPK8/MAPK10/MAPK9 -> JUN/FOS
  PTPN1 -| MET (dephosphorylation)
  PTPRJ group -| SRC; PTK2
  SRC -> ABL1/ABL2
  SRC -> PRKCD (phosphorylation)
  PRKCD -> PRKD3/PRKD1/PRKD2 (phosphorylation)
  PRKD3/PRKD1/PRKD2 -> CHUK/IKBKB/IKBKG
  CHUK/IKBKB/IKBKG phosphorylates NFKBIA
  ABL1/ABL2 -> PRKD3/PRKD1/PRKD2 (phosphorylation)
  MAP3K14 -> RELA/NFKB1
  PLD2/PLD1 -> PRKD3/PRKD1/PRKD2
  KEAP1 -| NFE2L2
  NFE2L2 => NQO1; HMOX1; AKR1A1/112407550 [AKR1C3]/112407551 [AKR1C3]
  the complex of HIF1A + ARNT => VEGFA

## Genes
  AS3MT (112393006): arsenite methyltransferase [K07755; EC 2.1.1.137]
  MGST3 (112397719): microsomal glutathione S-transferase 3 [K00799; EC 2.5.1.18]
  112397818: glutathione S-transferase [K00799; EC 2.5.1.18]
  112412247: glutathione S-transferase [K00799; EC 2.5.1.18]
  112412315: glutathione S-transferase [K00799; EC 2.5.1.18]
  GSTA4 (112406852): glutathione S-transferase A4 isoform X1 [K00799; EC 2.5.1.18]
  112406855: glutathione S-transferase [K00799; EC 2.5.1.18]
  MGST2 (112393799): LOW QUALITY PROTEIN: microsomal glutathione S-transferase 2 [K00799; EC 2.5.1.18]
  MGST1 (112391761): microsomal glutathione S-transferase 1 [K00799; EC 2.5.1.18]
  112392999: glutathione S-transferase [K00799; EC 2.5.1.18]
  GSTO1 (112393047): glutathione S-transferase omega-1 [K00799; EC 2.5.1.18]
  NDUFV1 (112402423): NADH dehydrogenase [ubiquinone] flavoprotein 1, mitochondrial isoform X1 [K03942; EC 7.1.1.2]
  112404308: LOW QUALITY PROTEIN: NADH dehydrogenase [ubiquinone] flavoprotein 2, mitochondrial-like [K03943; EC 7.1.1.2]
  NDUFV2 (112412202): NADH dehydrogenase [ubiquinone] flavoprotein 2, mitochondrial isoform X1 [K03943; EC 7.1.1.2]
  NDUFV3 (112408591): NADH dehydrogenase [ubiquinone] flavoprotein 3, mitochondrial isoform X1 [K03944]
  NDUFA1 (112404044): NADH dehydrogenase [ubiquinone] 1 alpha subcomplex subunit 1 [K03945]
  NDUFA2 (112404389): NADH dehydrogenase [ubiquinone] 1 alpha subcomplex subunit 2 [K03946]
  112397996: cytochrome c oxidase subunit NDUFA4-like [K03948]
  COXFA4 (112414589): cytochrome c oxidase subunit NDUFA4 [K03948]
  COXFA4L2 (112394284): NADH dehydrogenase [ubiquinone] 1 alpha subcomplex subunit 4-like 2 [K03948]
  NDUFA5 (112408227): NADH dehydrogenase [ubiquinone] 1 alpha subcomplex subunit 5 isoform X1 [K03949]
  NDUFA6 (112394690): NADH dehydrogenase [ubiquinone] 1 alpha subcomplex subunit 6 [K03950]
  NDUFA7 (112400130): NADH dehydrogenase [ubiquinone] 1 alpha subcomplex subunit 7 [K03951]
  NDUFA8 (112411425): NADH dehydrogenase [ubiquinone] 1 alpha subcomplex subunit 8 [K03952]
  NDUFA9 (112391782): NADH dehydrogenase [ubiquinone] 1 alpha subcomplex subunit 9, mitochondrial [K03953]
  NDUFA10 (112409216): NADH dehydrogenase [ubiquinone] 1 alpha subcomplex subunit 10, mitochondrial [K03954]
  NDUFAB1 (112399448): acyl carrier protein, mitochondrial [K03955]
  NDUFA11 (112400192): NADH dehydrogenase [ubiquinone] 1 alpha subcomplex subunit 11 [K03956]
  NDUFA12 (112405799): NADH dehydrogenase [ubiquinone] 1 alpha subcomplex subunit 12 [K11352]
  NDUFA13 (112414924): LOW QUALITY PROTEIN: NADH dehydrogenase [ubiquinone] 1 alpha subcomplex subunit 13 [K11353]
  112406732: NADH dehydrogenase [ubiquinone] 1 beta subcomplex subunit 1 [K03957]
  NDUFB1 (112393871): NADH dehydrogenase [ubiquinone] 1 beta subcomplex subunit 1 [K03957]
  NDUFB2 (112398101): NADH dehydrogenase [ubiquinone] 1 beta subcomplex subunit 2, mitochondrial [K03958]
  NDUFB3 (112407866): NADH dehydrogenase [ubiquinone] 1 beta subcomplex subunit 3 [K03959]
  NDUFB4 (112416055): NADH dehydrogenase [ubiquinone] 1 beta subcomplex subunit 4 [K03960]
  NDUFB5 (112406354): NADH dehydrogenase [ubiquinone] 1 beta subcomplex subunit 5, mitochondrial isoform X1 [K03961]
  NDUFB6 (112405478): NADH dehydrogenase [ubiquinone] 1 beta subcomplex subunit 6 isoform X1 [K03962]
  NDUFB7 (112414932): NADH dehydrogenase [ubiquinone] 1 beta subcomplex subunit 7 [K03963]
  NDUFB8 (112393039): NADH dehydrogenase [ubiquinone] 1 beta subcomplex subunit 8, mitochondrial [K03964]
  NDUFB9 (112396997): NADH dehydrogenase [ubiquinone] 1 beta subcomplex subunit 9 isoform X1 [K03965]
  NDUFB10 (112409395): NADH dehydrogenase [ubiquinone] 1 beta subcomplex subunit 10 isoform X1 [K03966]
  NDUFB11 (112402591): NADH dehydrogenase [ubiquinone] 1 beta subcomplex subunit 11, mitochondrial [K11351]
  NDUFS1 (112395231): NADH-ubiquinone oxidoreductase 75 kDa subunit, mitochondrial [K03934; EC 7.1.1.2]
  NDUFS2 (112407930): NADH dehydrogenase [ubiquinone] iron-sulfur protein 2, mitochondrial [K03935; EC 7.1.1.2]
  NDUFS3 (112402152): NADH dehydrogenase [ubiquinone] iron-sulfur protein 3, mitochondrial [K03936; EC 7.1.1.2]
  NDUFS4 (112396567): NADH dehydrogenase [ubiquinone] iron-sulfur protein 4, mitochondrial [K03937]
  NDUFS5 (112395486): NADH dehydrogenase [ubiquinone] iron-sulfur protein 5 [K03938]
  NDUFS6 (112390907): NADH dehydrogenase [ubiquinone] iron-sulfur protein 6, mitochondrial [K03939]
  NDUFS7 (112396332): LOW QUALITY PROTEIN: NADH dehydrogenase [ubiquinone] iron-sulfur protein 7, mitochondrial [K03940; EC 7.1.1.2]
  NDUFS8 (112402525): NADH dehydrogenase [ubiquinone] iron-sulfur protein 8, mitochondrial [K03941; EC 7.1.1.2]
  NDUFC1 (112399795): NADH dehydrogenase [ubiquinone] 1 subunit C1, mitochondrial [K03967]
  NDUFC2 (112402670): NADH dehydrogenase [ubiquinone] 1 subunit C2-like [K03968]
  SDHA (112390876): succinate dehydrogenase [ubiquinone] flavoprotein subunit, mitochondrial isoform X1 [K00234; EC 1.3.5.1]
  SDHB (112402686): succinate dehydrogenase [ubiquinone] iron-sulfur subunit, mitochondrial [K00235; EC 1.3.5.1]
  SDHC (112407909): succinate dehydrogenase cytochrome b560 subunit, mitochondrial isoform X1 [K00236]
  SDHD (112405719): succinate dehydrogenase [ubiquinone] cytochrome b small subunit, mitochondrial [K00237]
  UQCRFS1 (112401142): cytochrome b-c1 complex subunit Rieske, mitochondrial [K00411; EC 7.1.1.8]
  CYC1 (112397075): cytochrome c1, heme protein, mitochondrial [K00413]
  UQCRC1 (112403809): cytochrome b-c1 complex subunit 1, mitochondrial isoform X1 [K00414]
  UQCRC2 (112399364): cytochrome b-c1 complex subunit 2, mitochondrial [K00415]
  UQCRH (112400398): cytochrome b-c1 complex subunit 6, mitochondrial isoform X1 [K00416]
  112398719: cytochrome b-c1 complex subunit 7-like [K00417]
  UQCRB (112407331): cytochrome b-c1 complex subunit 7 isoform X1 [K00417]
  UQCRQ (112401388): cytochrome b-c1 complex subunit 8 [K00418]
  UQCR10 (112415117): cytochrome b-c1 complex subunit 9 [K00419]
  UQCR11 (112396394): cytochrome b-c1 complex subunit 10 [K00420]
  COX4I1 (112393437): cytochrome c oxidase subunit 4 isoform 1, mitochondrial [K02263]
  COX5A (112410961): cytochrome c oxidase subunit 5A, mitochondrial isoform X1 [K02264]
  COX5B (112398970): cytochrome c oxidase subunit 5B, mitochondrial [K02265]
  COX6A1 (112397274): cytochrome c oxidase subunit 6A1, mitochondrial [K02266]
  COX6A2 (112399312): cytochrome c oxidase subunit 6A2, mitochondrial [K02266]
  COX6B1 (112392309): cytochrome c oxidase subunit 6B1 [K02267]
  112398864: cytochrome c oxidase subunit 6C-like [K02268]
  112413993: cytochrome c oxidase subunit 6C-like [K02268]
  COX6C (112407288): cytochrome c oxidase subunit 6C [K02268]
  112394363: cytochrome c oxidase subunit 6C-like [K02268]
  COX7A2L (112405272): cytochrome c oxidase subunit 7A-related protein, mitochondrial [K02270]
  COX7A1 (112392299): cytochrome c oxidase subunit 7A1, mitochondrial [K02270]
  COX7A2 (112390829): cytochrome c oxidase subunit 7A2, mitochondrial [K02270]
  COX7B (112400382): cytochrome c oxidase subunit 7B, mitochondrial [K02271]
  112390686: cytochrome c oxidase subunit 7B2, mitochondrial-like [K02271]
  112390687: cytochrome c oxidase subunit 7B2, mitochondrial-like [K02271]
  COX7C (112392581): cytochrome c oxidase subunit 7C, mitochondrial [K02272]
  COX8A (112402273): cytochrome c oxidase subunit 8A, mitochondrial [K02273]
  ATP5F1A (112392832): ATP synthase subunit alpha, mitochondrial [K02132]
  ATP5F1B (112394303): ATP synthase subunit beta, mitochondrial [K02133; EC 7.1.2.2]
  ATP5F1C (112391122): ATP synthase subunit gamma, mitochondrial isoform X1 [K02136]
  ATP5F1E (112402934): ATP synthase subunit epsilon, mitochondrial [K02135]
  ATP5PB (112413021): ATP synthase F(0) complex subunit B1, mitochondrial [K02127]
  ATP5MC1 (112398819): ATP synthase F(0) complex subunit C1, mitochondrial [K02128]
  ATP5MC2 (112394257): ATP synthase F(0) complex subunit C2, mitochondrial [K02128]
  ATP5MC3 (112391537): ATP synthase F(0) complex subunit C3, mitochondrial [K02128]
  ATP5PD (112410517): ATP synthase subunit d, mitochondrial [K02138]
  ATP5PO (112408626): ATP synthase subunit O, mitochondrial [K02137]
  ATP5PF (112390936): ATP synthase-coupling factor 6, mitochondrial [K02131]
  SOD2 (112401580): superoxide dismutase [Mn], mitochondrial isoform X1 [K04564; EC 1.15.1.1]
  VDAC1 (112399681): voltage-dependent anion-selective channel protein 1 [K05862]
  112406956: LOW QUALITY PROTEIN: voltage-dependent anion-selective channel protein 2-like [K15040]
  VDAC3 (112413211): voltage-dependent anion-selective channel protein 3 [K15041]
  112391027: LOW QUALITY PROTEIN: voltage-dependent anion-selective channel protein 3-like [K15041]
  SLC25A4 (112409707): ADP/ATP translocase 1 [K05863]
  SLC25A5 (112404045): ADP/ATP translocase 2 [K05863]
  SLC25A31 (112399780): LOW QUALITY PROTEIN: ADP/ATP translocase 4 [K05863]
  SLC25A6 (112415236): ADP/ATP translocase 3 [K05863]
  PPIF (112396496): peptidyl-prolyl cis-trans isomerase F, mitochondrial [K09565; EC 5.2.1.8]
  112396093: superoxide dismutase [Cu-Zn]-like [K04565; EC 1.15.1.1]
  SOD1 (112408558): superoxide dismutase [Cu-Zn] [K04565; EC 1.15.1.1]
  CAT (112404579): catalase [K03781; EC 1.11.1.6]
  SLC26A1 (112399696): sulfate anion transporter 1 [K14700]
  SLC26A2 (112395188): sulfate transporter [K14701]
  112403758: solute carrier family 26 member 6-like isoform X1 [K14704]
  SLC26A9 (112403550): solute carrier family 26 member 9 [K14706]
  112410949: cytochrome P450 family 1 subfamily A2 [K07409; EC 1.14.14.1]
  CYP2E1 (112411197): cytochrome P450 family 2 subfamily E1 [K07415; EC 1.14.14.-]
  112415372: cytochrome P450 family 2 subfamily F [K07416; EC 1.14.14.1]
  CYP1A1 (112410978): cytochrome P450 family 1 subfamily A1 [K07408; EC 1.14.14.1]
  CYP1B1 (112405151): cytochrome P450 family 1 subfamily B1 [K07410; EC 1.14.14.1]
  EPHX1 (112404976): epoxide hydrolase 1 [K01253; EC 3.3.2.9]
  EPHX2 (112415002): bifunctional epoxide hydrolase 2 isoform X1 [K08726; EC 3.3.2.10, 3.1.3.76]
  EPHX3 (112414931): epoxide hydrolase 3 [K22368; EC 3.3.2.10]
  EPHX4 (112398858): epoxide hydrolase 4 [K22369; EC 3.3.-.-]
  AKR1A1 (112400437): alcohol dehydrogenase [NADP(+)] [K00002; EC 1.1.1.2]
  112407550: dihydrodiol dehydrogenase 3 [K04119; EC 1.1.1.51, 1.1.1.188, 1.1.1.213, 1.1.1.357]
  112407551: aldo-keto reductase family 1 member C3 homolog [K04119; EC 1.1.1.51, 1.1.1.188, 1.1.1.213, 1.1.1.357]
  NQO1 (112411795): LOW QUALITY PROTEIN: NAD(P)H dehydrogenase [quinone] 1 [K00355; EC 1.6.5.2]
  112408618: carbonyl reductase 1 [K00079; EC 1.1.1.184, 1.1.1.189, 1.1.1.197]
  AHR (112414536): aryl hydrocarbon receptor [K09093]
  LPO (112408070): lactoperoxidase isoform X1 [K12550; EC 1.11.1.7]
  NOX4 (112410941): NADPH oxidase 4 isoform X1 [K21423; EC 1.6.3.-]
  CYBA (112393500): cytochrome b-245 light chain [K08009]
  NOX1 (112400678): LOW QUALITY PROTEIN: NADPH oxidase 1 [K08008]
  NCF1 (112401116): neutrophil cytosol factor 1 isoform X1 [K08011]
  NCF2 (112391168): neutrophil cytosol factor 2 isoform X1 [K08010]
  EGF (112397683): pro-epidermal growth factor isoform X1 [K04357]
  EGFR (112412693): epidermal growth factor receptor isoform X1 [K04361; EC 2.7.10.1]
  HGF (112404733): hepatocyte growth factor isoform X1 [K05460]
  MET (112408223): hepatocyte growth factor receptor isoform X1 [K05099; EC 2.7.10.1]
  GRB2 (112410317): growth factor receptor-bound protein 2 [K04364]
  SOS1 (112405189): son of sevenless homolog 1 isoform X1 [K03099]
  SOS2 (112391586): son of sevenless homolog 2 isoform X1 [K03099]
  HRAS (112402519): GTPase HRas isoform X1 [K02833]
  KRAS (112391643): GTPase KRas isoform X1 [K07827]
  NRAS (112413065): GTPase NRas [K07828]
  ARAF (112402589): serine/threonine-protein kinase A-Raf isoform X1 [K08845; EC 2.7.11.1]
  BRAF (112398096): serine/threonine-protein kinase B-raf isoform X1 [K04365; EC 2.7.11.1]
  RAF1 (112407243): RAF proto-oncogene serine/threonine-protein kinase isoform X1 [K04366; EC 2.7.11.1]
  MAP2K1 (112393112): dual specificity mitogen-activated protein kinase kinase 1 [K04368; EC 2.7.12.2]
  MAP2K2 (112400165): dual specificity mitogen-activated protein kinase kinase 2 [K04369; EC 2.7.12.2]
  MAPK1 (112412232): mitogen-activated protein kinase 1 [K04371; EC 2.7.11.24]
  MAPK3 (112399342): mitogen-activated protein kinase 3 [K04371; EC 2.7.11.24]
  MAP3K5 (112409119): mitogen-activated protein kinase kinase kinase 5 isoform X1 [K04426; EC 2.7.11.25]
  MAP2K4 (112404578): dual specificity mitogen-activated protein kinase kinase 4 [K04430; EC 2.7.12.2]
  MAP2K7 (112400298): dual specificity mitogen-activated protein kinase kinase 7 [K04431; EC 2.7.12.2]
  MAPK8 (112395723): mitogen-activated protein kinase 8 isoform X1 [K04440; EC 2.7.11.24]
  MAPK10 (112412478): mitogen-activated protein kinase 10 isoform X1 [K04440; EC 2.7.11.24]
  MAPK9 (112413113): mitogen-activated protein kinase 9 isoform X1 [K04440; EC 2.7.11.24]
  MAPK14 (112413792): mitogen-activated protein kinase 14 isoform X1 [K04441; EC 2.7.11.24]
  MAPK13 (112413934): mitogen-activated protein kinase 13 isoform X1 [K04441; EC 2.7.11.24]
  MAPK12 (112394646): mitogen-activated protein kinase 12 isoform X1 [K04441; EC 2.7.11.24]
  MAPK11 (112394700): mitogen-activated protein kinase 11 [K04441; EC 2.7.11.24]
  JUN (112407080): LOW QUALITY PROTEIN: transcription factor AP-1 [K04448]
  FOS (112394907): proto-oncogene c-Fos [K04379]
  PIK3R1 (112404930): phosphatidylinositol 3-kinase regulatory subunit alpha isoform X1 [K02649]
  PIK3R3 (112400438): phosphatidylinositol 3-kinase regulatory subunit gamma [K02649]
  PIK3R2 (112414874): phosphatidylinositol 3-kinase regulatory subunit beta [K02649]
  PIK3CD (112402798): phosphatidylinositol 4,5-bisphosphate 3-kinase catalytic subunit delta isoform isoform X1 [K00922; EC 2.7.1.153]
  PIK3CB (112403325): phosphatidylinositol 4,5-bisphosphate 3-kinase catalytic subunit beta isoform [K00922; EC 2.7.1.153]
  PIK3CA (112406349): LOW QUALITY PROTEIN: phosphatidylinositol 4,5-bisphosphate 3-kinase catalytic subunit alpha isoform [K00922; EC 2.7.1.153]
  RAC1 (112399896): ras-related C3 botulinum toxin substrate 1 [K04392]
  PDPK1 (112409350): 3-phosphoinositide-dependent protein kinase 1 isoform X1 [K06276; EC 2.7.11.1]
  AKT3 (112405757): RAC-gamma serine/threonine-protein kinase isoform X1 [K04456; EC 2.7.11.1]
  AKT1 (112408453): RAC-alpha serine/threonine-protein kinase [K04456; EC 2.7.11.1]
  AKT2 (112415459): RAC-beta serine/threonine-protein kinase [K04456; EC 2.7.11.1]
  FOXO3 (112406578): forkhead box protein O3 [K09408]
  BAD (112402326): bcl2-associated agonist of cell death [K02158]
  PTPN1 (112403107): tyrosine-protein phosphatase non-receptor type 1 [K05696; EC 3.1.3.48]
  PTEN (112399575): phosphatidylinositol 3,4,5-trisphosphate 3-phosphatase and dual-specificity protein phosphatase PTEN [K01110; EC 3.1.3.16, 3.1.3.48, 3.1.3.67]
  CHUK (112392983): inhibitor of nuclear factor kappa-B kinase subunit alpha isoform X1 [K04467; EC 2.7.11.10]
  IKBKB (112413114): inhibitor of nuclear factor kappa-B kinase subunit beta isoform X1 [K07209; EC 2.7.11.10]
  IKBKG (112400454): NF-kappa-B essential modulator isoform X1 [K07210]
  NFKBIA (112411167): NF-kappa-B inhibitor alpha [K04734]
  RELA (112402272): transcription factor p65 [K04735]
  NFKB1 (112393728): nuclear factor NF-kappa-B p105 subunit isoform X1 [K02580]
  PRKCD (112400532): protein kinase C delta type isoform X1 [K06068; EC 2.7.11.13]
  PTPRJ (112402103): receptor-type tyrosine-protein phosphatase eta isoform X1 [K05698; EC 3.1.3.48]
  ACP1 (112407591): low molecular weight phosphotyrosine protein phosphatase isoform X1 [K14394; EC 3.1.3.2, 3.1.3.48]
  PTPN11 (112397307): tyrosine-protein phosphatase non-receptor type 11 isoform X1 [K07293; EC 3.1.3.48]
  112409948: tyrosine-protein phosphatase non-receptor type 11-like isoform X1 [K07293; EC 3.1.3.48]
  SRC (112398489): proto-oncogene tyrosine-protein kinase Src [K05704; EC 2.7.10.2]
  ABL1 (112411335): tyrosine-protein kinase ABL1 isoform X1 [K06619; EC 2.7.10.2]
  ABL2 (112408928): Abelson tyrosine-protein kinase 2 isoform X1 [K08887; EC 2.7.10.2]
  PRKD3 (112405233): serine/threonine-protein kinase D3 isoform X1 [K06070; EC 2.7.11.13]
  PRKD1 (112406225): serine/threonine-protein kinase D1 isoform X1 [K06070; EC 2.7.11.13]
  PRKD2 (112415328): LOW QUALITY PROTEIN: serine/threonine-protein kinase D2 [K06070; EC 2.7.11.13]
  PTK2 (112397030): focal adhesion kinase 1 isoform X1 [K05725; EC 2.7.10.2]
  PLD2 (112394504): phospholipase D2 [K01115; EC 3.1.4.4]
  PLD1 (112392372): phospholipase D1 isoform X1 [K01115; EC 3.1.4.4]
  MAP3K14 (112410215): mitogen-activated protein kinase kinase kinase 14 [K04466; EC 2.7.11.25]
  HIF1A (112401826): hypoxia-inducible factor 1-alpha [K08268]
  ARNT (112411615): aryl hydrocarbon receptor nuclear translocator isoform X1 [K09097]
  VEGFA (112413893): vascular endothelial growth factor A [K05448]
  KEAP1 (112400167): kelch-like ECH-associated protein 1 [K10456]
  NFE2L2 (112391513): nuclear factor erythroid 2-related factor 2 isoform X1 [K05638]
  HMOX1 (112398776): heme oxygenase 1 [K00510; EC 1.14.14.18]

## Compounds on the reference map, across all species
H2O; NAD+; NADPH; NADP+; Oxygen; S-Adenosyl-L-methionine; S-Adenosyl-L-homocysteine; Iron; Hydrogen peroxide; Glutathione; Copper; Acetaldehyde; Glutathione disulfide; Phenol; Nickel; Ethanol; p-Benzoquinone; Hydroquinone; Superoxide; Estradiol-17beta; Benzene; Cadmium; Benzene oxide; p-Benzosemiquinone; Pentachlorophenol; Benzene-1,2,4-triol; Tetrachlorohydroquinone; N-Hydroxy-4-aminobiphenyl; DDT; 2-Hydroxyestradiol; Semiquinone; Phosphatidylinositol-3,4,5-trisphosphate; Chromium; Arsenic; Lead; Methylarsonate; Methanearsonous acid; Cacodylate; Benzo[a]pyrene; 2,3,7,8-Tetrachlorodibenzodioxin; 4-Aminobiphenyl; 4-Hydroxy-17beta-estradiol; Benzo[a]pyrene-7,8-oxide; Benzo[a]pyrene-7,8-dihydrodiol; 2-Amino-1-methyl-6-phenylimidazo[4,5-b]pyridine; 4-(N-Nitrosomethylamino)-1-(3-pyridyl)-1-butanone; Hydroxyl radical; 2,2',4,4'-Tetrabromodiphenyl ether; Chloranil; Cobalt; Dimethylarsinous acid; 4-Nitrosobiphenyl; Hydronitroxide radical; Benzo[a]pyrene-7,8-diol; Benzo[a]pyrene-7,8-dione; 17beta-Estradiol-2,3-quinone; Reactive oxygen species

The pathway described above: Chemical carcinogenesis - reactive oxygen species - Neophocaena asiaeorientalis asiaeorientalis (Yangtze finless porpoise)
KEGG pathway nasi05208
Class: Human Diseases > Cancer: overview

It is well established that cancer is a multi-step process which involves initiation, promotion and progression. Chemical carcinogens can alter any of these processes to induce their carcinogenic effects. In the majority of instances, chemical carcinogens, directly or after xenobiotic metabolism, induce DNA damage and act in a 'genotoxic' manner. There is, however, a group of carcinogens that induce cancer via nongenotoxic mechanisms. The biochemical modes of action for nongenotoxic carcinogens are diverse, one example of which is induction of oxidative stress. Trace metals and organic xenobiotics are typical classes of environmental pollutants with prooxidant effects. Trace metals generate reactive oxygen species (ROS) depending on their ability to lose electrons and catalyze Haber Weiss and Fenton reactions. ROS are also generated due to induction of various cytochrome P450 isoenzymes during detoxification of chemical carcinogens. Increased ROS generation often has been linked to DNA damage that can lead to mutations and may, therefore, play an important role in the initiation and progression of multistage carcinogenesis. Besides causing DNA damage, ROS further induce multiple intracellular signaling pathways, notably NF-kappa B, JNK/SAPK/p38, as well as Erk/MAPK. These signaling routes can lead to transcriptional induction of target genes that could promote proliferation or confer apoptosis resistance to exposed cells.

## Related pathways
  Oxidative phosphorylation; Metabolism of xenobiotics by cytochrome P450; MAPK signaling pathway; NF-kappa B signaling pathway; HIF-1 signaling pathway; PI3K-Akt signaling pathway; VEGF signaling pathway; Chemical carcinogenesis - receptor activation; Renal cell carcinoma; Prostate cancer; Bladder cancer; Acute myeloid leukemia; Small cell lung cancer; Non-small cell lung cancer; Breast cancer; Hepatocellular carcinoma
